One subsystem of EMBL GEMs Flavobacterium noncentrifugens CGMCC 1 10076, a genome-scale metabolic model of Flavobacterium noncentrifugens CGMCC 1 10076: 102 reactions and 82 genes.
The model file names no subsystems; reactions are grouped by the subsystem or pathway that their identifiers have in BiGG, VMH, KEGG or MetaCyc, so a group may be only a fragment of its pathway.

1. 4-amino-4-deoxychorismate synthase, EC 2.6.1.85
   Chorismate + L-Glutamine => 4-amino-4-deoxychorismate + L-Glutamate  (cytosol)
   Genes: WP_091393722.1 and WP_091394691.1

2. 4-aminobenzoate synthase, EC 4.1.3.38
   4-amino-4-deoxychorismate => 4-Aminobenzoate + H+ + Pyruvate  (cytosol)
   Genes: WP_091398922.1

3. Dihydropteroate synthase, EC 2.5.1.15
   4-Aminobenzoate + 6-hydroxymethyl-dihydropterin pyrophosphate => Dihydropteroate + Diphosphate  (cytosol)
   Genes: WP_091393841.1

4. Dihydrofolate synthase, EC 6.3.2.17
   ATP + Dihydropteroate + L-Glutamate => ADP + 7,8-Dihydrofolate + H+ + Phosphate  (cytosol)
   Genes: WP_091392589.1 or WP_091393841.1

5. Dihydrofolate reductase, EC 1.5.1.3
   7,8-Dihydrofolate + H+ + NADPH <=> NADP+ + 5,6,7,8-Tetrahydrofolate  (cytosol)
   Genes: WP_091397565.1

6. 1-deoxy-D-xylulose 5-phosphate synthase, EC 2.2.1.7
   Glyceraldehyde 3-phosphate + H+ + Pyruvate => CO2 + 1-deoxy-D-xylulose 5-phosphate  (cytosol)
   Genes: WP_091391626.1

7. Pyridoxine 5'-phosphate synthase
   1-deoxy-D-xylulose 5-phosphate + NAD+ + O-Phospho-4-hydroxy-L-threonine => CO2 + H+ + 2 H2O + NADH + Pyridoxine 5'-phosphate + Phosphate  (cytosol)
   Genes: WP_091391668.1 or (WP_091391504.1 and WP_091391668.1)

8. Pyridoxine 5'-phosphate oxidase, EC 1.4.3.5
   O2 + Pyridoxine 5'-phosphate => Hydrogen peroxide + Pyridoxal 5'-phosphate  (cytosol)
   Genes: WP_091397783.1

9. D-alanine transaminase
   D-Alanine + Pyridoxal 5'-phosphate => Pyridoxamine 5'-phosphate + Pyruvate  (cytosol)
   Genes: WP_091393997.1

10. Hypothetical enyme, EC 3.1.3.74
   H2O + Pyridoxamine 5'-phosphate => Phosphate + Pyridoxamine  (cytosol)

11. Pyridoxamine 5'-phosphate oxidase, EC 1.4.3.5
   H2O + O2 + Pyridoxamine 5'-phosphate => Hydrogen peroxide + Ammonium + Pyridoxal 5'-phosphate  (cytosol)
   Genes: WP_091397783.1

12. Alanine transaminase
   L-Alanine + Pyridoxal 5'-phosphate => Pyridoxamine 5'-phosphate + Pyruvate  (cytosol)
   Genes: WP_091393997.1

13. Glutamyl-tRNA synthetase, EC 6.1.1.24
   ATP + L-Glutamate + TRNA (Glu) => AMP + L-Glutamyl-tRNA(Glu) + Diphosphate  (cytosol)
   Genes: WP_091391896.1

14. Glutamyl-tRNA reductase, EC 1.2.1.70
   L-Glutamyl-tRNA(Glu) + H+ + NADPH => L-Glutamate 1-semialdehyde + NADP+ + TRNA (Glu)  (cytosol)
   Genes: WP_091392046.1

15. Glutamate-1-semialdehyde aminotransferase, EC 5.4.3.8
   L-Glutamate 1-semialdehyde <=> 5-Amino-4-oxopentanoate  (cytosol)
   Genes: WP_091391309.1

16. Porphobilinogen synthase, EC 4.2.1.24
   2 5-Amino-4-oxopentanoate => H+ + 2 H2O + Porphobilinogen  (cytosol)
   Genes: WP_091392432.1

17. Hydroxymethylbilane synthase, EC 4.3.1.8
   H2O + 4 Porphobilinogen => Hydroxymethylbilane + 4 Ammonium  (cytosol)
   Genes: WP_091392429.1

18. Uroporphyrinogen-III synthase, EC 4.2.1.75
   Hydroxymethylbilane => H2O + Uroporphyrinogen III  (cytosol)
   Genes: WP_091392048.1

19. Uroporphyrinogen decarboxylase (uroporphyrinogen III), EC 4.1.1.37
   4 H+ + Uroporphyrinogen III => 4 CO2 + Coproporphyrinogen III  (cytosol)
   Genes: WP_091392050.1

20. Coproporphyrinogen oxidase (O2 required), EC 1.3.3.3
   Coproporphyrinogen III + 2 H+ + O2 => 2 CO2 + 2 H2O + Protoporphyrinogen IX  (cytosol)
   Genes: WP_091392056.1 or WP_091397365.1

21. Protoporphyrinogen oxidase (aerobic), EC 1.3.3.4
   1.5 O2 + Protoporphyrinogen IX => 3 H2O + Protoporphyrin  (cytosol)
   Genes: WP_091392041.1 or WP_091398891.1

22. Ferrochelatase, EC 4.99.1.1
   Fe2+ + Protoporphyrin => 2 H+ + Protoheme  (cytosol)
   Genes: WP_091392044.1

23. Heme O synthase, EC 2.5.1.-
   Farnesyl diphosphate + H2O + Protoheme => Heme O + Diphosphate  (cytosol)
   Genes: WP_091391533.1

24. Oxygen Independent coproporphyrinogen-III oxidase, EC 1.3.99.22
   2 S-Adenosyl-L-methionine + Coproporphyrinogen III => 2 CO2 + 2 5'-Deoxyadenosine + 2 L-Methionine + Protoporphyrinogen IX  (cytosol)
   Genes: WP_091394989.1

25. 5'-deoxyadenosine nuclosidase
   5'-Deoxyadenosine + H2O => 5'-deoxyribose + Adenine  (cytosol)

26. O-Phospho-4-hydroxy-L-threonine:2-oxoglutarate aminotransferase, EC 2.6.1.52
   L-Glutamate + 2-Oxo-3-hydroxy-4-phosphobutanoate <=> 2-Oxoglutarate + O-Phospho-4-hydroxy-L-threonine  (cytosol)

27. 2-oxoglutarate decarboxylase, EC 4.1.1.71
   2-Oxoglutarate + H+ + Thiamine diphosphate => CO2 + Succinate semialdehyde-thiamin diphosphate anion  (cytosol)

28. 2-succinyl-6-hydroxy-2,4-cyclohexadiene 1-carboxylate synthase
   Isochorismate + Succinate semialdehyde-thiamin diphosphate anion => 2-Succinyl-6-hydroxy-2,4-cyclohexadiene-1-carboxylate + Pyruvate + Thiamine diphosphate  (cytosol)
   Genes: WP_091394179.1

29. O-succinylbenzoate-CoA synthase, EC 4.2.1.113
   2-Succinyl-6-hydroxy-2,4-cyclohexadiene-1-carboxylate => H2O + O-Succinylbenzoate  (cytosol)

30. O-succinylbenzoate-CoA ligase, EC 6.2.1.26
   ATP + CoA + O-Succinylbenzoate => AMP + Diphosphate + O-Succinylbenzoyl-CoA  (cytosol)
   Genes: WP_091399326.1

31. Naphthoate synthase, EC 4.1.3.36
   O-Succinylbenzoyl-CoA => CoA + 1,4-Dihydroxy-2-naphthoate  (cytosol)
   Genes: WP_091394741.1

32. 1,4-dihydroxy-2-naphthoate octaprenyltransferase
   1,4-Dihydroxy-2-naphthoate + All-trans-Octaprenyl diphosphate => 2-Demethylmenaquinone 8 + CO2 + H+ + Diphosphate  (cytosol)
   Genes: WP_091394194.1

33. S-adenosylmethione:2-demethylmenaquinone methyltransferase
   2-Demethylmenaquinone 8 + S-Adenosyl-L-methionine => S-Adenosyl-L-homocysteine + H+ + Menaquinone 8  (cytosol)
   Genes: WP_091391456.1

34. 1,4-dihydroxy-2-naphthoate octaprenyltransferase, EC 2.5.1.74
   1,4-Dihydroxy-2-naphthoate + H+ + All-trans-Octaprenyl diphosphate => 2-Demethylmenaquinol 8 + CO2 + Diphosphate  (cytosol)
   Genes: WP_091394194.1

35. S-adenosylmethione:2-demthylmenaquinole methyltransferase (menaquinone 8), EC 2.1.1.163
   2-Demethylmenaquinol 8 + S-Adenosyl-L-methionine => S-Adenosyl-L-homocysteine + H+ + Menaquinol 8  (cytosol)
   Genes: WP_091391456.1 or WP_091397561.1

36. 4-Hydroxy-L-threonine synthase, EC 4.2.3.1
   H2O + O-Phospho-4-hydroxy-L-threonine => 4-Hydroxy-L-threonine + Phosphate  (cytosol)
   Genes: WP_091396757.1

37. 4-Hydroxy-L-threonine kinase, EC 2.7.1
   4-Hydroxy-L-threonine + ATP => ADP + H+ + O-Phospho-4-hydroxy-L-threonine  (cytosol)
   Genes: WP_091396754.1

38. Aspartate 1-decarboxylase, EC 4.1.1.15
   L-Aspartate + H+ => Beta-Alanine + CO2  (cytosol)
   Genes: WP_091392269.1

39. Pantothenate synthase, EC 6.3.2.1
   Beta-Alanine + ATP + (R)-Pantoate => AMP + H+ + (R)-Pantothenate + Diphosphate  (cytosol)
   Genes: WP_091392271.1

40. Pantothenate kinase, EC 2.7.1.33
   ATP + (R)-Pantothenate => D-4'-Phosphopantothenate + ADP + H+  (cytosol)
   Genes: WP_091393063.1 or WP_091397459.1

41. Phosphopantothenate-cysteine ligase, EC 6.3.2.5
   D-4'-Phosphopantothenate + CTP + L-Cysteine => N-((R)-4-Phosphopantothenoyl)-L-cysteine + CMP + H+ + Diphosphate  (cytosol)
   Genes: WP_091393908.1

42. Phosphopantothenoylcysteine decarboxylase, EC 4.1.1.36
   N-((R)-4-Phosphopantothenoyl)-L-cysteine + H+ => CO2 + Pantetheine 4'-phosphate  (cytosol)
   Genes: WP_091393908.1

43. Pantetheine-phosphate adenylyltransferase, EC 2.7.7.3
   ATP + H+ + Pantetheine 4'-phosphate => Dephospho-CoA + Diphosphate  (cytosol)
   Genes: WP_091397876.1

44. Dephospho-CoA kinase, EC 2.7.1.24
   ATP + Dephospho-CoA => ADP + CoA + H+  (cytosol)
   Genes: WP_091393921.1

45. L-aspartate oxidase, EC 1.5.99
   L-Aspartate + Fumarate => H+ + Iminoaspartate + Succinate  (cytosol)

46. Quinolinate synthase, EC 2.5.1.72
   Dihydroxyacetone phosphate + Iminoaspartate => 2 H2O + Phosphate + Quinolinate  (cytosol)

47. Nicotinate-nucleotide diphosphorylase (carboxylating), EC 2.4.2.19
   2 H+ + 5-Phospho-alpha-D-ribose 1-diphosphate + Quinolinate => CO2 + Nicotinate D-ribonucleotide + Diphosphate  (cytosol)
   Genes: WP_091393852.1

48. Biotin synthase (ala-L producing)
   L-Cysteine + Dethiobiotin => L-Alanine + Biotin + 2 H+  (cytosol)
   Genes: WP_091397021.1

49. Biotin synthase, EC 2.8.1.6
   Dethiobiotin + 2 Sulfur <=> Biotin + Hydrogen sulfide  (cytosol)

50. Biotin synthase, EC 2.8.1.6
   S-Adenosyl-L-methionine + Dethiobiotin + Sulfur => Biotin + 5'-Deoxyadenosine + H+ + L-Methionine  (cytosol)
   Genes: WP_091397021.1

51. 3,4-Dihydroxy-2-butanone-4-phosphate synthase, EC 4.1.99.12
   D-Ribulose 5-phosphate => 3,4-dihydroxy-2-butanone 4-phosphate + Formate + H+  (cytosol)
   Genes: WP_091393615.1

52. Riboflavin synthase, EC 2.5.1.78
   4-(1-D-Ribitylamino)-5-aminouracil + 3,4-dihydroxy-2-butanone 4-phosphate => 6,7-Dimethyl-8-(1-D-ribityl)lumazine + 2 H2O + Phosphate  (cytosol)
   Genes: WP_091391669.1 or (WP_091391669.1 and WP_091393008.1)

53. Riboflavin synthase, EC 2.5.1.9
   2 6,7-Dimethyl-8-(1-D-ribityl)lumazine => 4-(1-D-Ribitylamino)-5-aminouracil + Riboflavin  (cytosol)
   Genes: WP_091393008.1 or (WP_091391669.1 and WP_091393008.1)

54. Riboflavin kinase, EC 2.7.1.26
   ATP + Riboflavin => ADP + FMN + H+  (cytosol)
   Genes: WP_091397029.1

55. FMN adenylyltransferase, EC 2.7.7.2
   ATP + FMN + H+ => FAD + Diphosphate  (cytosol)
   Genes: WP_091397029.1

56. FMN reductase, EC 1.5.1.42
   FMN + H+ + NADH => Reduced FMN + NAD+  (cytosol)
   Genes: WP_091392226.1

57. Erythrose 4-phosphate dehydrogenase, EC 1.2.1.72
   D-Erythrose 4-phosphate + H2O + NAD+ <=> 4-Phospho-D-erythronate + 2 H+ + NADH  (cytosol)
   Genes: WP_091392977.1 or WP_091396695.1

58. Erythronate 4-phosphate (4per) dehydrogenase, EC 1.1.1.290
   4-Phospho-D-erythronate + NAD+ <=> H+ + NADH + 2-Oxo-3-hydroxy-4-phosphobutanoate  (cytosol)
   Genes: WP_091392449.1

59. GDP diphosphokinase, EC 2.7.6.5
   ATP + GDP => AMP + H+ + Guanosine 3',5'-bis(diphosphate)  (cytosol)
   Genes: WP_091393503.1

60. Guanosine-3',5'-bis(diphosphate) 3'-diphosphatase, EC 3.1.7.2
   H2O + Guanosine 3',5'-bis(diphosphate) => GDP + Diphosphate  (cytosol)
   Genes: WP_091394677.1

61. Glutathione oxidoreductase, EC 1.8.1.7
   Oxidized glutathione + H+ + NADPH <=> 2 Reduced glutathione + NADP+  (cytosol)

62. Glutathione hydralase (periplasmic), EC 3.4.19, 3.4.19.13
   Reduced glutathione + H2O => Cys-Gly + L-Glutamate  (periplasm)
   Genes: WP_091394239.1

63. GTP cyclohydrolase I, EC 3.5.4.16
   GTP + H2O => 2-Amino-4-hydroxy-6-(erythro-1,2,3-trihydroxypropyl)dihydropteridine triphosphate + Formate + H+  (cytosol)
   Genes: WP_091397925.1

64. Dihydroneopterin triphosphate pyrophosphatase, EC 3.6.1.67
   2-Amino-4-hydroxy-6-(erythro-1,2,3-trihydroxypropyl)dihydropteridine triphosphate + H2O => Dihydroneopterin monophosphate + H+ + Diphosphate  (cytosol)
   Genes: WP_091395006.1 or WP_091398857.1

65. Dihydroneopterin monophosphate dephosphorylase, EC 3.6.1.-
   Dihydroneopterin monophosphate + H2O => Dihydroneopterin + Phosphate  (cytosol)
   Genes: WP_091395006.1 or WP_091398857.1

66. Dihydroneopterin aldolase reversible, EC 4.1.2.25
   Dihydroneopterin <=> 6-hydroxymethyl dihydropterin + Glycolaldehyde  (cytosol)
   Genes: WP_091391907.1 or WP_091397807.1

67. 6-hydroxymethyl-dihydropterin pyrophosphokinase, EC 2.7.6.3
   6-hydroxymethyl dihydropterin + ATP => 6-hydroxymethyl-dihydropterin pyrophosphate + AMP + H+  (cytosol)

68. GTP cyclohydrolase II (25drapp), EC 3.5.4.25
   GTP + 3 H2O => 2,5-Diamino-6-(ribosylamino)-4-(3H)-pyrimidinone 5'-phosphate + Formate + 2 H+ + Diphosphate  (cytosol)
   Genes: WP_091393615.1

69. Diaminohydroxyphosphoribosylaminopryrimidine deaminase (25drapp), EC 3.5.4.26
   2,5-Diamino-6-(ribosylamino)-4-(3H)-pyrimidinone 5'-phosphate + H+ + H2O => 5-Amino-6-(5'-phosphoribosylamino)uracil + Ammonium  (cytosol)
   Genes: WP_091398897.1

70. 5-amino-6-(5-phosphoribosylamino)uracil reductase, EC 1.1.1.193
   5-Amino-6-(5'-phosphoribosylamino)uracil + H+ + NADPH => 5-Amino-6-(5'-phosphoribitylamino)uracil + NADP+  (cytosol)
   Genes: WP_091398897.1 or (WP_091391669.1 and WP_091393008.1)

71. Pyrimidine phosphatase, EC 3.1.3.-
   5-Amino-6-(5'-phosphoribitylamino)uracil + H2O => 4-(1-D-Ribitylamino)-5-aminouracil + Phosphate  (cytosol)
   Genes: WP_091391669.1 and WP_091393008.1

72. GTP diphosphokinase, EC 2.7.6.5
   ATP + GTP => AMP + Guanosine 3'-diphosphate 5'-triphosphate + H+  (cytosol)
   Genes: WP_091393503.1

73. Guanosine 3'-diphosphate 5'-triphosphate 3'-diphosphatase, EC 3.1.7.2
   Guanosine 3'-diphosphate 5'-triphosphate + H2O => GTP + Diphosphate  (cytosol)
   Genes: WP_091394677.1

74. Isochorismate synthase, EC 5.4.4.2
   Chorismate <=> Isochorismate  (cytosol)
   Genes: WP_091398035.1

75. Isopentenyl-diphosphate D-isomerase, EC 5.3.3.2
   Isopentenyl diphosphate <=> Dimethylallyl diphosphate  (cytosol)
   Genes: WP_091392904.1

76. Dimethylallyltranstransferase, EC 2.5.1.1
   Dimethylallyl diphosphate + Isopentenyl diphosphate => Geranyl diphosphate + Diphosphate  (cytosol)
   Genes: WP_091391441.1 or WP_091397113.1

77. Geranyltranstransferase, EC 2.5.1.10
   Geranyl diphosphate + Isopentenyl diphosphate => Farnesyl diphosphate + Diphosphate  (cytosol)
   Genes: WP_091391441.1 or WP_091397113.1

78. Octaprenyl pyrophosphate synthase, EC 2.5.1.90
   Farnesyl diphosphate + 5 Isopentenyl diphosphate => All-trans-Octaprenyl diphosphate + 5 Diphosphate  (cytosol)
   Genes: WP_091391441.1

79. Undecaprenyl diphosphate synthase, EC 2.5.1, 2.5.1.31, 2.5.1.
   Farnesyl diphosphate + 8 Isopentenyl diphosphate => 8 Diphosphate + Undecaprenyl diphosphate  (cytosol)
   Genes: WP_091391508.1

80. Lipoyl(octanoyl) transferase
   H+ + Octanoyl-ACP (n-C8:0ACP) => Acyl carrier protein + Octanoate (protein bound)  (cytosol)
   Genes: WP_091391299.1

81. Lipoate synthase
   [4Fe-4S] iron-sulfur cluster + 2 S-Adenosyl-L-methionine + H+ + NAD+ + Octanoate (protein bound) => [2Fe-2S] iron-sulfur cluster + 2 5'-Deoxyadenosine + 2 Fe2+ + Lipoate (protein bound) + 2 L-Methionine + NADH  (cytosol)
   Genes: WP_091392980.1

82. Biotin synthase
   [2Fe-2S] iron-sulfur cluster + S-Adenosyl-L-methionine + Dethiobiotin => [2Fe-1S] desulfurated iron-sulfur cluster + Biotin + 5'-Deoxyadenosine + H+ + L-Methionine  (cytosol)
   Genes: WP_091397021.1

83. ISC [2Fe-2S] regeneration
   [2Fe-1S] desulfurated iron-sulfur cluster + IscS with bound sulfur + IscU scaffold protein => 4 H+ + IscS sulfur acceptor protein + IscU with bound [2Fe-2S] cluster  (cytosol)

84. ISC Cysteine desulfuration
   L-Cysteine + IscS sulfur acceptor protein => L-Alanine + IscS with bound sulfur  (cytosol)
   Genes: WP_091394866.1

85. ISC [2Fe-2S] Transfer
   4 H+ + IscU with bound [2Fe-2S] cluster => [2Fe-2S] iron-sulfur cluster + IscU scaffold protein  (cytosol)

86. SUF [2Fe-2S] regeneration
   [2Fe-1S] desulfurated iron-sulfur cluster + ATP + H2O + SufBCD scaffold complex + SufSE with bound sulfur => ADP + 5 H+ + Phosphate + SufBCD with bound [2Fe-2S] cluster + SufSE sulfur acceptor complex  (cytosol)
   Genes: WP_091391855.1 and WP_091391857.1 and WP_091391861.1 and WP_091391862.1 and WP_091392413.1

87. SUF [2Fe-2S] Synthesis II
   ATP + FADH2 + 2 Fe2+ + H2O + SufBCD with bound [2Fe-2S] cluster + 2 SufSE with bound sulfur => ADP + FAD + 7 H+ + Phosphate + SufBCD with two bound [2Fe-2S] clusters + 2 SufSE sulfur acceptor complex  (cytosol)

88. SUF [4Fe-4S] Reduction
   FADH2 + 2 H+ + SufBCD with two bound [2Fe-2S] clusters => FAD + SufBCD with bound [4Fe-4S] cluster  (cytosol)
   Genes: WP_091391861.1 and WP_091391862.1 and WP_091392413.1

89. SUF [4Fe-4S] Transfer
   4 H+ + SufBCD with bound [4Fe-4S] cluster => [4Fe-4S] iron-sulfur cluster + SufBCD scaffold complex  (cytosol)

90. SUF Cysteine desulfuration
   L-Cysteine + SufSE sulfur acceptor complex => L-Alanine + SufSE with bound sulfur  (cytosol)
   Genes: (WP_091391855.1 and WP_091391857.1) or (WP_091391855.1 and WP_091394255.1)

91. 3-methyl-2-oxobutanoate hydroxymethyltransferase, EC 2.1.2.11
   3-Methyl-2-oxobutanoate + H2O + 5,10-Methylenetetrahydrofolate => 2-Dehydropantoate + 5,6,7,8-Tetrahydrofolate  (cytosol)
   Genes: WP_091397844.1

92. 2-dehydropantoate 2-reductase, EC 1.1.1.169
   2-Dehydropantoate + H+ + NADPH => NADP+ + (R)-Pantoate  (cytosol)

93. NAD diphosphatase, EC 3.6.1.9
   H2O + NAD+ => AMP + 2 H+ + NMN  (cytosol)
   Genes: WP_091393878.1

94. Nicotinamide-nucleotide adenylyltransferase, EC 2.7.7.18
   ATP + H+ + NMN => NAD+ + Diphosphate  (cytosol)
   Genes: WP_091391603.1 or WP_091391815.1

95. NAD kinase, EC 2.7.1.23
   ATP + NAD+ => ADP + H+ + NADP+  (cytosol)
   Genes: WP_091391506.1

96. NAD nucleosidase, EC 3.5.1.-
   H2O + NAD+ => ADPribose + H+ + Nicotinamide  (cytosol)

97. NAD synthase (nh3), EC 6.3.1.5
   ATP + Deamino-NAD+ + Ammonium => AMP + H+ + NAD+ + Diphosphate  (cytosol)
   Genes: WP_091391435.1

98. Nmn hydrolysis, EC 3.1.3.5
   H2O + NMN => Phosphate + N Ribosylnicotinamide C11H15N2O5  (extracellular space)
   Genes: WP_091392906.1

99. Pyridoxal kinase, EC 2.7.1.35
   ATP + Pyridoxal => ADP + H+ + Pyridoxal 5'-phosphate  (cytosol)

100. Ribosylnicotinamide kinase, EC 2.7.1.22
   ATP + N Ribosylnicotinamide C11H15N2O5 => ADP + H+ + NMN  (cytosol)
   Genes: WP_091391603.1 or WP_091395351.1

101. Thiamine kinase, EC 2.7.1.89
   ATP + Thiamin => ADP + H+ + Thiamin monophosphate  (cytosol)

102. Thiamine-phosphate kinase, EC 2.7.4.16
   ATP + Thiamin monophosphate => ADP + Thiamine diphosphate  (cytosol)
   Genes: WP_091391711.1

Subsystem: Cofactor and Prosthetic Group Biosynthesis